Organism: Candidatus Nanohalobia archaeon BNXNv, genome GCA_029232205.1 (Other_Archaea); 1 of 5 orthologous groups of one pathway present.

- Lpd, Dihydrolipoyl dehydrogenase (COG1249; EC 1.8.1.4): HBNXNv_0048 (WEL22909.1, 469 aa), HBNXNv_0239 (WEL23097.1, 486 aa)
  N(6)-[(R)-dihydrolipoyl]-L-lysyl-[protein] + NAD(+) = N(6)-[(R)-lipoyl]-L-lysyl-[protein] + NADH + H(+)
Not found in this genome: GcvP1 (COG0403), GcvP2 (COG1003), GcvT (COG0404), GcvH (COG0509)

Pathway or system: Glycine cleavage.
